Organism: Jaculus jaculus. Proteins placed by automatic annotation (unreviewed entries).

Member: N-acetylglucosaminylphosphatidylinositol deacetylase (EC 3.5.1.89). Genes: Pigl (A0A8C5NVG7)
  a 6-(N-acetyl-alpha-D-glucosaminyl)-1-(1,2-diacyl-sn-glycero-3-phospho)-1D-myo-inositol + H2O = a 6-(alpha-D-glucosaminyl)-1-(1,2-diacyl-sn-glycero-3-phospho)-1D-myo-inositol + acetate [RHEA:11660]
Other members. Genes: Pigg (A0A8C5K6Y3), Pign (A0A8C5K6Z4), Pigc (A0A8C5K8R5), Pigm (A0A8C5KHT3), ENSJJAG00000016151.1 (A0A8C5KPH3), Pigf (A0A8C5KTI8), ENSJJAG00000015884.1 (A0A8C5KVK4), ENSJJAG00000019091.1 (A0A8C5L3I9), Pigs (A0A8C5L3W9), Pigv (A0A8C5L4Z4), Pigu (A0A8C5L738), Pigk (A0A8C5LK08), Pigo (A0A8C5NYD1), LOC101609943 (A0A8C5P2H0), Piga (A0A8C5P2R0)

Pathway: glycosylphosphatidylinositol-anchor biosynthesis (glycolipid biosynthesis) in Jaculus jaculus.
